Pathway: Ribosome - Komagataeibacter nataicola
KEGG pathway kna03010
Organism: Komagataeibacter nataicola (Prokaryotes > Bacteria > Alphaproteobacteria > Komagataeibacter)
The steps and any description are KEGG's general ones. This genome's genes are matched to them by orthology.
Class: Genetic Information Processing > Translation

## Genes
- B0W47_05275: 30S ribosomal protein S1 [K02945]
- B0W47_02430: 30S ribosomal protein S2 [K02967]
- B0W47_05035: 30S ribosomal protein S3 [K02982]
- B0W47_12800: 30S ribosomal protein S4 [K02986]
- B0W47_04980: 30S ribosomal protein S5 [K02988]
- B0W47_04730: 30S ribosomal protein S6 [K02990]
- B0W47_05080: 30S ribosomal protein S7 [K02992]
- B0W47_04995: 30S ribosomal protein S8 [K02994]
- B0W47_07945: 30S ribosomal protein S9 [K02996]
- B0W47_05070: 30S ribosomal protein S10 [K02946]
- B0W47_04950: 30S ribosomal protein S11 [K02948]
- B0W47_05085: 30S ribosomal protein S12 [K02950]
- B0W47_04955: 30S ribosomal protein S13 [K02952]
- B0W47_05000: 30S ribosomal protein S14 [K02954]
- B0W47_09775: 30S ribosomal protein S15 [K02956]
- B0W47_04340: 30S ribosomal protein S16 [K02959]
- B0W47_05020: 30S ribosomal protein S17 [K02961]
- B0W47_04725: 30S ribosomal protein S18 [K02963]
- B0W47_05045: 30S ribosomal protein S19 [K02965]
- B0W47_14650: 30S ribosomal protein S20 [K02968]
- B0W47_04285: 30S ribosomal protein S21 [K02970]
- B0W47_05110: 50S ribosomal protein L1 [K02863]
- B0W47_05050: 50S ribosomal protein L2 [K02886]
- B0W47_05065: 50S ribosomal protein L3 [K02906]
- B0W47_05060: 50S ribosomal protein L4 [K02926]
- B0W47_05005: 50S ribosomal protein L5 [K02931]
- B0W47_04990: 50S ribosomal protein L6 [K02933]
- B0W47_05100: 50S ribosomal protein L7/L12 [K02935]
- B0W47_04720: 50S ribosomal protein L9 [K02939]
- B0W47_05105: 50S ribosomal protein L10 [K02864]
- B0W47_05115: 50S ribosomal protein L11 [K02867]
- B0W47_07950: 50S ribosomal protein L13 [K02871]
- B0W47_05015: 50S ribosomal protein L14 [K02874]
- B0W47_04970: 50S ribosomal protein L15 [K02876]
- B0W47_05030: 50S ribosomal protein L16 [K02878]
- B0W47_04940: 50S ribosomal protein L17 [K02879]
- B0W47_04985: 50S ribosomal protein L18 [K02881]
- B0W47_04325: 50S ribosomal protein L19 [K02884]
- B0W47_02815: 50S ribosomal protein L20 [K02887]
- B0W47_03585: 50S ribosomal protein L21 [K02888]
- B0W47_05040: 50S ribosomal protein L22 [K02890]
- B0W47_05055: 50S ribosomal protein L23 [K02892]
- B0W47_05010: 50S ribosomal protein L24 [K02895]
- B0W47_11620: 50S ribosomal protein L25/general stress protein Ctc [K02897]
- B0W47_03590: 50S ribosomal protein L27 [K02899]
- B0W47_04210: 50S ribosomal protein L28 [K02902]
- B0W47_05025: 50S ribosomal protein L29 [K02904]
- B0W47_04975: 50S ribosomal protein L30 [K02907]
- B0W47_13685: 50S ribosomal protein L31 [K02909]
- B0W47_04265: 50S ribosomal protein L32 [K02911]
- B0W47_02555: 50S ribosomal protein L33 [K02913]
- B0W47_13060: 50S ribosomal protein L34 [K02914]
- B0W47_02820: 50S ribosomal protein L35 [K02916]
- B0W47_08090: 50S ribosomal protein L36 [K02919]
- B0W47_06575: 16S ribosomal RNA [K01977]
- B0W47_14950: 16S ribosomal RNA [K01977]
- B0W47_11690: 16S ribosomal RNA [K01977]
- B0W47_13835: 16S ribosomal RNA [K01977]
- B0W47_08615: 16S ribosomal RNA [K01977]
- B0W47_11705: 23S ribosomal RNA [K01980]
- B0W47_06560: 23S ribosomal RNA [K01980]
- B0W47_13850: 23S ribosomal RNA [K01980]
- rrf (B0W47_06555): 5S ribosomal RNA [K01985]
- rrf (B0W47_08570): 5S ribosomal RNA [K01985]
- rrf (B0W47_14985): 5S ribosomal RNA [K01985]
- rrf (B0W47_11710): 5S ribosomal RNA [K01985]
- rrf (B0W47_13855): 5S ribosomal RNA [K01985]
